# DNA replication - Ascochyta rabiei
KEGG pathway arab03030
Organism: Ascochyta rabiei (Eukaryotes > Fungi > Ascomycetes > Dothideomycetes)
Genes are placed on KEGG's reference pathway by orthology. The organism may not use every step.
Class: Genetic Information Processing > Replication and repair

A complex network of interacting proteins and enzymes is required for DNA replication. Generally, DNA replication follows a multistep enzymatic pathway. At the DNA replication fork, a DNA helicase (DnaB or MCM complex) precedes the DNA synthetic machinery and unwinds the duplex parental DNA in cooperation with the SSB or RPA. On the leading strand, replication occurs continuously in a 5 to 3 direction, whereas on the lagging strand, DNA replication occurs discontinuously by synthesis and joining of short Okazaki fragments. In prokaryotes, the leading strand replication apparatus consists of a DNA polymerase (pol III core), a sliding clamp (beta), and a clamp loader (gamma delta complex). The DNA primase (DnaG) is needed to form RNA primers. Normally, during replication of the lagging-strand DNA template, an RNA primer is removed either by an RNase H or by the 5 to 3 exonuclease activity of DNA pol I, and the DNA ligase joins the Okazaki fragments. In eukaryotes, three DNA polymerases (alpha, delta, and epsilon) have been identified. DNA primase forms a permanent complex with DNA polymerase alpha. PCNA and RFC function as a clamp and a clamp loader. FEN 1 and RNase H1 remove the RNA from the Okazaki fragments and DNA ligase I joins the DNA.

Genes:
* EKO05_0008576: Ribonuclease H [K03469; EC 3.1.26.4]
* EKO05_0000568: Replication factor A protein 1 [K07466]
* EKO05_0001863: proliferating cell nuclear antigen [K04802]
* EKO05_0001287: DNA helicase [K10742; EC 5.6.2.3, 3.1.-.-]
* EKO05_0000132: Elongation of fatty acids protein 2 [K04799; EC 3.1.-.-]
* EKO05_0001761: uncharacterized protein [K10747; EC 6.5.1.1, 6.5.1.6, 6.5.1.7]
* EKO05_0005003: DNA-directed DNA polymerase [K02320; EC 2.7.7.7]
* EKO05_0005228: DNA-directed DNA polymerase alpha subunit pol12 [K02321]
* EKO05_0001043: p48 polypeptide of DNA primase [K02684; EC 2.7.7.102]
* EKO05_0004367: 4-nitrophenylphosphatase [K02685]
* EKO05_0007659: DNA-directed DNA polymerase [K02327; EC 2.7.7.7]
* EKO05_0008031: DNA polymerase delta small subunit Cdc1 [K02328]
* EKO05_0009277: uncharacterized protein [K03505]
* EKO05_0009539: DNA-directed DNA polymerase [K02324; EC 2.7.7.7]
* EKO05_0000523: DNA-directed DNA polymerase [K02325; EC 2.7.7.7]
* EKO05_0000289: DNA helicase [K02540; EC 5.6.2.3]
* EKO05_0000955: DNA helicase [K02541; EC 5.6.2.3]
* EKO05_0000397: DNA helicase [K02212; EC 5.6.2.3]
* EKO05_0010056: DNA helicase [K02209; EC 5.6.2.3]
* EKO05_0009270: DNA helicase [K02542; EC 5.6.2.3]
* EKO05_0008260: DNA replication licensing factor MCM7 [K02210; EC 5.6.2.3]
* EKO05_0001517: Replication factor A protein 2 [K10739]
* EKO05_0007608: uncharacterized protein [K10740]
* EKO05_0006182: DNA replication factor C complex subunit Rfc1 [K10754]
* EKO05_0001940: Subunit of heteropentameric Replication factor C (RF-C) [K10755]
* EKO05_0008604: replication factor C subunit 4 [K10755]
* EKO05_0002854: Subunit of heteropentameric Replication factor C (RF-C) [K10756]
* EKO05_0006307: Replication factor C (RF-C) subunit [K10756]
* EKO05_0008766: Ribonuclease H [K10743; EC 3.1.26.4]
* EKO05_0009368: uncharacterized protein [K10745]
